Organism: Lactobacillus iners DSM 13335. Proteins placed by automatic annotation (unreviewed entries).

Sub-pathway: xanthine from guanine
Step 1 of 1: guanine deaminase (EC 3.5.4.3). Genes: guaD (HMPREF0520_0305, C8PB35)
  guanine + H2O + H(+) = xanthine + NH4(+) [RHEA:14665]

Pathway: guanine degradation (purine metabolism) in Lactobacillus iners DSM 13335.
